AMP biosynthesis via de novo pathway in Colletotrichum musicola

Class: Purine metabolism. Proteins placed by automatic annotation (unreviewed entries).

Sub-pathway: AMP from IMP
Step 1 of 2: adenylosuccinate synthase (EC 6.3.4.4). Genes: CMUS01_14509 (A0A8H6MRS4)
  IMP + L-aspartate + GTP = N(6)-(1,2-dicarboxyethyl)-AMP + GDP + phosphate + 2 H(+) [RHEA:15753]
Step 2 of 2: adenylosuccinate lyase (EC 4.3.2.2). Genes: CMUS01_08508 (A0A8H6NCL2)
  N(6)-(1,2-dicarboxyethyl)-AMP = fumarate + AMP [RHEA:16853]
  (2S)-2-[5-amino-1-(5-phospho-beta-D-ribosyl)imidazole-4-carboxamido]succinate = 5-amino-1-(5-phospho-beta-D-ribosyl)imidazole-4-carboxamide + fumarate [RHEA:23920]
